Organism: Homo sapiens

Components:
- P2RX6 (P2X purinoceptor 6, UniProt O15547)
- ETV6 (Transcription factor ETV6, UniProt P41212)
- TNFAIP1 (BTB/POZ domain-containing adapter for CUL3-mediated RhoA degradation protein 2, UniProt Q13829)
- SMAD2 (SMAD family member 2, UniProt Q15796)
- FKBP15 (FK506-binding protein 15, UniProt Q5T1M5)
- ZNF622 (Cytoplasmic 60S subunit biogenesis factor ZNF622, UniProt Q969S3)

Evidence: machine learning method evidence used in automatic assertion (ECO:0008004)

Complex: Predicted complex ETV6-FKBP15-P2RX6-SMAD2 and others
Complex Portal accession: CPX-26277